Streptomycin biosynthesis - Actinomyces sp. Chiba101
KEGG pathway actc00521
Organism: Actinomyces sp. Chiba101 (Prokaryotes > Bacteria > Actinomycetota > Actinomyces)
Derived from the reference map by orthology, which does not show that the pathway is active here.
Class: Metabolism > Biosynthesis of other secondary metabolites

Streptomycin is an aminocyclitol-aminoglycoside antibiotic produced by Streptomyces griseus. Streptomycin consists of aminocyclitol (streptidine), 6-deoxyhexose (streptose), and N-methyl-L-glucosamine moieties, which are formed by independent biosynthetic pathways. All of the moieties are derived from D-glucose. The streptidine moiety is synthesized via myo-inositol, which is then oxidized at C-1 and transaminated to give scyllo-inosamine. After phosphorylation, the compound is transamidinated by arginine. The same procedure is repeated at the C-3 position. The streptose moiety is made from D-glucose via a dTDP-glucose pathway. The exact biosynthetic route for the N-methyl-L-glucosamine moiety is unknown, though the biosynthetic gene cluster have been proposed.

dTDP-L-Rha biosynthesis, Glc-1P => dTDP-L-Rha (module M00793, complete in this genome)
1) D-Glucose 1-phosphate => dTDP-glucose. dTTP + D-Glucose 1-phosphate <=> Diphosphate + dTDP-glucose (R02328, EC 2.7.7.24). Catalysed by glucose-1-phosphate thymidylyltransferase: CHIBA101_1944.
2) dTDP-glucose => dTDP-4-oxo-6-deoxy-D-glucose. dTDP-glucose <=> dTDP-4-oxo-6-deoxy-D-glucose + H2O (R06513, EC 4.2.1.46). Catalysed by dTDP-glucose 4,6-dehydratase: CHIBA101_1972.
3) dTDP-4-oxo-6-deoxy-D-glucose <=> dTDP-4-dehydro-beta-L-rhamnose (R06514, EC 5.1.3.13). Catalysed by dTDP-4-dehydrorhamnose 3,5-epimerase/reductase: CHIBA101_1963.
4) dTDP-4-dehydro-beta-L-rhamnose => dTDP-L-rhamnose. dTDP-L-rhamnose + NADP+ <=> dTDP-4-dehydro-beta-L-rhamnose + NADPH + H+ (R02777, EC 1.1.1.133). Catalysed by dTDP-4-dehydrorhamnose 3,5-epimerase/reductase: CHIBA101_1963.

Further reactions
* D-Glucose 1-phosphate <=> D-Glucose 6-phosphate (R08639, EC 5.4.2.2). Catalysed by phosphoglucomutase: CHIBA101_0049.
* 1D-myo-Inositol 3-phosphate => myo-Inositol. 1D-myo-Inositol 3-phosphate + H2O <=> myo-Inositol + Orthophosphate (R01187, EC 3.1.3.25). Catalysed by myo-inositol-1(or 4)-monophosphatase: CHIBA101_1462.
* myo-Inositol => 2,4,6/3,5-Pentahydroxycyclohexanone. myo-Inositol + NAD+ <=> 2,4,6/3,5-Pentahydroxycyclohexanone + NADH + H+ (R01183, EC 1.1.1.18). Catalysed by myo-inositol 2-dehydrogenase / D-chiro-inositol 1-dehydrogenase: CHIBA101_0666, CHIBA101_0675, CHIBA101_0872, CHIBA101_1837.
* D-Glucose => D-Glucose 6-phosphate. ATP + D-Glucose <=> ADP + D-Glucose 6-phosphate (R00299, EC 2.7.1.2). Catalysed by glucokinase: CHIBA101_1665, CHIBA101_2370.

Modules complete in this genome
* dTDP-L-Rha biosynthesis, Glc-1P => dTDP-L-Rha (M00793)
